Pathway: Carbapenem biosynthesis - Candidatus Uabimicrobium amorphum
KEGG pathway uam00332
Organism: Candidatus Uabimicrobium amorphum (Prokaryotes > Bacteria > Planctomycetota > Uabimicrobium)
Genes are placed on KEGG's reference pathway by orthology. The organism may not use every step.
Class: Metabolism > Biosynthesis of other secondary metabolites

Reactions
- L-Glutamate => L-Glutamyl 5-phosphate. ATP + L-Glutamate <=> ADP + L-Glutamyl 5-phosphate (R00239, EC 2.7.2.11). Catalysed by glutamate 5-kinase: UABAM_04307.
- L-Glutamyl 5-phosphate => L-Glutamate 5-semialdehyde. L-Glutamate 5-semialdehyde + Orthophosphate + NADP+ <=> L-Glutamyl 5-phosphate + NADPH + H+ (R03313, EC 1.2.1.41). Catalysed by glutamate-5-semialdehyde dehydrogenase: UABAM_04308.
